Biosynthesis of unsaturated fatty acids - Rothia kristinae
KEGG pathway rkr01040
Organism: Rothia kristinae (Prokaryotes > Bacteria > Actinomycetota > Rothia)
The steps and any description are KEGG's general ones. This genome's genes are matched to them by orthology.
Class: Metabolism > Lipid metabolism

[Reactions]
  (6Z,9Z,12Z,15Z,18Z,21Z)-Tetracosahexaenoyl-CoA => (2E,6Z,9Z,12Z,15Z,18Z,21Z)-Tetracosaheptaenoyl-CoA. (6Z,9Z,12Z,15Z,18Z,21Z)-Tetracosahexaenoyl-CoA + Oxygen <=> (2E,6Z,9Z,12Z,15Z,18Z,21Z)-Tetracosaheptaenoyl-CoA + Hydrogen peroxide (R07934, EC 1.3.3.6). Catalysed by acyl-CoA oxidase: I6G21_09355.
  (6Z,9Z,12Z,15Z,18Z)-Tetracosapentaenoyl-CoA => (2E,6Z,9Z,12Z,15Z,18Z)-Tetracosahexaenoyl-CoA. (6Z,9Z,12Z,15Z,18Z)-Tetracosapentaenoyl-CoA + Oxygen <=> (2E,6Z,9Z,12Z,15Z,18Z)-Tetracosahexaenoyl-CoA + Hydrogen peroxide (R07950, EC 1.3.3.6). Catalysed by acyl-CoA oxidase: I6G21_09355.
  Palmitoyl-CoA => Hexadecanoic acid. Palmitoyl-CoA + H2O <=> CoA + Hexadecanoic acid (R01274, EC 3.1.2.20). Catalysed by acyl-CoA thioesterase II: I6G21_09925.
